Biotin biosynthesis in Arcicella rosea

Class: Cofactor biosynthesis. Proteins placed by automatic annotation (unreviewed entries).

Sub-pathway: 7,8-diaminononanoate from 8-amino-7-oxononanoate (SAM route)
Step 1 of 1: adenosylmethionine--8-amino-7-oxononanoate transaminase (EC 2.6.1.62). Genes: bioA (HNP25_001555, A0A841EPF0)
  (8S)-8-amino-7-oxononanoate + S-adenosyl-L-methionine = S-adenosyl-4-methylsulfanyl-2-oxobutanoate + (7R,8S)-7,8-diammoniononanoate [RHEA:16861]

Sub-pathway: biotin from 7,8-diaminononanoate
Step 1 of 2: dethiobiotin synthase (EC 6.3.3.3). Genes: bioD (HNP25_001554, A0A841EHM5)
  (7R,8S)-7,8-diammoniononanoate + CO2 + ATP = (4R,5S)-dethiobiotin + ADP + phosphate + 3 H(+) [RHEA:15805]
Step 2 of 2: biotin synthase (EC 2.8.1.6). Genes: bioB (HNP25_003824, A0A841EN77)
  (4R,5S)-dethiobiotin + (sulfur carrier)-SH + 2 reduced [2Fe-2S]-[ferredoxin] + 2 S-adenosyl-L-methionine = (sulfur carrier)-H + biotin + 2 5'-deoxyadenosine + 2 L-methionine + 2 oxidized [2Fe-2S]-[ferredoxin] [RHEA:22060]
